A KEGG organism pathway
Organism: Chryseobacterium salivictor (Prokaryotes > Bacteria > Bacteroidota > Chryseobacterium)
Genes are placed on KEGG's reference pathway by orthology. The organism may not use every step.
Only part of this genome's gene assignments is listed here.

Reactions
- L-Tryptophan => Indole. L-Tryptophan + H2O <=> Indole + Pyruvate + Ammonia (R00673, EC 4.1.99.1). Catalysed by tryptophanase: tpl_1 (NBC122_00880).
- 3-Hydroxyanthranilate => Cinnavalininate. 2 3-Hydroxyanthranilate + 4 Oxygen <=> Cinnavalininate + 2 Superoxide + 2 Hydrogen peroxide + 2 H+ (R02670, EC 1.11.1.6). Catalysed by catalase: cat (NBC122_00712), katA (NBC122_01669), katE (NBC122_01922).
- Indole-3-acetaldehyde => Indole-3-acetate. Indole-3-acetaldehyde + NAD+ + H2O <=> Indole-3-acetate + NADH + H+ (R02678, EC 1.2.1.3). Catalysed by aldehyde dehydrogenase (NAD+): aldA (NBC122_00266), mdlD (NBC122_02676).
- 2-Oxoadipate => Glutaryl-CoA. 2-Oxoadipate + CoA + NAD+ <=> Glutaryl-CoA + CO2 + NADH + H+ (R01933, EC 1.2.1.-). Catalysed by dihydrolipoyl dehydrogenase: NBC122_02293, lpd (NBC122_02905); 2-oxoglutarate dehydrogenase E2 component (dihydrolipoamide succinyltransferase): pdhC_1 (NBC122_02115), sucB (NBC122_02685).
- Glutaryl-CoA => Crotonoyl-CoA. Glutaryl-CoA + Electron-transferring flavoprotein <=> Crotonoyl-CoA + Reduced electron-transferring flavoprotein + CO2 (R02488, EC 1.3.8.6). Catalysed by glutaryl-CoA dehydrogenase: mmgC (NBC122_02411).
- Acetoacetyl-CoA => Acetyl-CoA. 2 Acetyl-CoA <=> CoA + Acetoacetyl-CoA (R00238, EC 2.3.1.9). Catalysed by acetyl-CoA C-acetyltransferase: phaA (NBC122_02241).
- 5-Hydroxyindoleacetaldehyde => 5-Hydroxyindoleacetate. 5-Hydroxyindoleacetaldehyde + NAD+ + H2O <=> 5-Hydroxyindoleacetate + H+ + NADH (R04903, EC 1.2.1.3). Catalysed by aldehyde dehydrogenase (NAD+): aldA, mdlD.

Name of this pathway: Tryptophan metabolism - Chryseobacterium salivictor
KEGG pathway csal00380
Class: Metabolism > Amino acid metabolism
